L-tyrosine biosynthesis in Postia placenta MAD-698-R-SB12

Class: Amino-acid biosynthesis. Proteins placed by automatic annotation (unreviewed entries).

Sub-pathway: (4-hydroxyphenyl)pyruvate from prephenate (NADP(+) route)
Step 1 of 1: prephenate dehydrogenase (NADP(+)) (EC 1.3.1.13). Genes: POSPLADRAFT_1133987 (A0A1X6NAB0)
  prephenate + NADP(+) = 3-(4-hydroxyphenyl)pyruvate + CO2 + NADPH [RHEA:21640]
